A KEGG organism pathway
Organism: Rhizobium rosettiformans (Prokaryotes > Bacteria > Alphaproteobacteria > Rhizobium)
Derived from the reference map by orthology, which does not show that the pathway is active here.
Only part of this genome's gene assignments is listed here.

Genes
D4A92_14665: RNA degradosome polyphosphate kinase [K00937; EC 2.7.4.1]
pnp (D4A92_07115): polyribonucleotide nucleotidyltransferase [K00962; EC 2.7.7.8]
D4A92_17140: enolase 1/2/3 [K01689; EC 4.2.1.11]
recQ (D4A92_13285): ATP-dependent DNA helicase RecQ [K03654; EC 5.6.2.4]
dnaK (D4A92_07290): molecular chaperone DnaK [K04043]
groL (D4A92_02105): chaperonin GroEL [K04077; EC 5.6.1.7]
groL (D4A92_11440): chaperonin GroEL [K04077; EC 5.6.1.7]
rnr (D4A92_15290): ribonuclease R [K12573; EC 3.1.13.1]
ppk2 (D4A92_05655): polyphosphate kinase 2 [K22468; EC 2.7.4.34]
ppk2 (D4A92_08985): polyphosphate kinase 2 [K22468; EC 2.7.4.34]

The pathway described above: RNA degradation - Rhizobium rosettiformans
KEGG pathway rros03018
Class: Genetic Information Processing > Folding, sorting and degradation
